Agmatine biosynthesis in Marinobacter salinus

Class: Amine and polyamine biosynthesis. Proteins placed by automatic annotation (unreviewed entries).

Sub-pathway: agmatine from L-arginine
Step 1 of 1: arginine decarboxylase (EC 4.1.1.19). Genes: speA (BKP64_13005, A0A1D9GN43)
  L-arginine + H(+) = agmatine + CO2 [RHEA:17641]
